CTP biosynthesis via salvage pathway in Keratinibaculum paraultunense

Class: Pyrimidine metabolism. Proteins placed by automatic annotation (unreviewed entries).

Sub-pathway: CTP from cytidine
Step 1 of 3: uridine/cytidine kinase (EC 2.7.1.48). Genes: udk (EDD65_102234, A0A4R3KYQ6)
  cytidine + ATP = CMP + ADP + H(+) [RHEA:24674]
  uridine + ATP = UMP + ADP + H(+) [RHEA:16825]
